Target: A6JRF5
Organism: Rattus norvegicus (translated from human by orthology)
Evidence: text mining, prediction, high-throughput screens or automatic expansion of pathway diagrams; not curated as such by hand
Identifier: A6JRF5

Text-mined or predicted regulation:
- Transcription factors without a cited paper, each regulates transcription of A6JRF5: A0A8I5ZMQ8, A6IHU9, Esr1, Gata2, Gata3, Prdm14, Tal1, Tfap2c [PAZAR, DoRothEA confidence D]; Foxa1 [ARACNe-GTEx, PAZAR, DoRothEA confidence D]